Organism: Gossypium hirsutum
Source: MapMan bin assignment (PLAZA 5.0)

Genes assigned to this bin (4):
Gohir.D07G007000, Gohir.A07G005100, Gohir.D05G026000, Gohir.A05G024500

MapMan bin: Protein modification > phosphorylation > CMGC protein kinase superfamily > CDK protein kinase families > protein kinase (CDKF/CDK20)
Identifier: 18.4.3.1.6
Parent bin: Protein modification > phosphorylation > CMGC protein kinase superfamily > CDK protein kinase families
